Glycolysis in Thermosulfidibacter takaii ABI70S6

Class: Carbohydrate degradation. Proteins placed by automatic annotation (unreviewed entries).

Sub-pathway: D-glyceraldehyde 3-phosphate and glycerone phosphate from D-glucose
Step 2 of 4: glucose-6-phosphate isomerase (EC 5.3.1.9). Genes: pgi (TST_1390, A0A0S3QV24)
  alpha-D-glucose 6-phosphate = beta-D-fructose 6-phosphate [RHEA:11816]

Sub-pathway: D-glyceraldehyde 3-phosphate from glycerone phosphate
Step 1 of 1: triose-phosphate isomerase (EC 5.3.1.1). Genes: tpiA (TST_0895, A0A0S3QTN4)
  D-glyceraldehyde 3-phosphate = dihydroxyacetone phosphate [RHEA:18585]

Sub-pathway: pyruvate from D-glyceraldehyde 3-phosphate
Step 2 of 5: phosphoglycerate kinase (EC 2.7.2.3). Genes: pgk (TST_0896, A0A0S3QTN6)
  (2R)-3-phosphoglycerate + ATP = (2R)-3-phospho-glyceroyl phosphate + ADP [RHEA:14801]
Step 3 of 5: phosphoglycerate mutase (2,3-diphosphoglycerate-dependent) (EC 5.4.2.11); phosphoglycerate mutase (2,3-diphosphoglycerate-independent) (EC 5.4.2.12). Genes: apgM (TST_0305, A0A0S3QS24)
  (2R)-2-phosphoglycerate = (2R)-3-phosphoglycerate [RHEA:15901]
Step 4 of 5: phosphopyruvate hydratase (EC 4.2.1.11). Genes: eno (TST_0055, A0A0S3QRG4)
  (2R)-2-phosphoglycerate = phosphoenolpyruvate + H2O [RHEA:10164]
Step 5 of 5: pyruvate kinase (EC 2.7.1.40). Genes: pyk (TST_1291, A0A0S3QUS1)
  pyruvate + ATP = phosphoenolpyruvate + ADP + H(+) [RHEA:18157]
